# Solute transport > carrier-mediated transport > MFS superfamily > sugar transporter (SUT/SUC)

Organism: Phyllostachys edulis
Source: MapMan bin assignment (PLAZA 5.0)

Genes assigned to this bin (11):
- PH02Gene16306
- PH02Gene21143
- PH02Gene24994
- PH02Gene27746
- PH02Gene35041
- PH02Gene35302
- PH02Gene37780
- PH02Gene41398
- PH02Gene43118
- PH02Gene43292
- PH02Gene44696

Identifier: 24.2.2.4
Parent bin: Solute transport > carrier-mediated transport > MFS superfamily
